Ubiquinone biosynthesis in Pectinatus frisingensis MB139

Genome GCF_014076555.1 (Negativicutes); 4 of 9 orthologous groups present.

- UbiA, 4-hydroxybenzoate polyprenyltransferase (COG0382; EC 2.5.1.39): F8M42_RS10540 (WP_182186562.1, 283 aa)
  an all-trans-polyprenyl diphosphate + 4-hydroxybenzoate = a 4-hydroxy-3-(all-trans-polyprenyl)benzoate + diphosphate
- UbiD, 3-polyprenyl-4-hydroxybenzoate decarboxylase catalytic subunit (COG0043; EC 4.1.1.98): F8M42_RS10535 (WP_182186560.1, 486 aa)
  a 4-hydroxy-3-(all-trans-polyprenyl)benzoate + H(+) = a 2-(all-trans-polyprenyl)phenol + CO2
- UbiX, 3-polyprenyl-4-hydroxybenzoate decarboxylase partner subunit (COG0163; EC 2.5.1.129): F8M42_RS10285 (WP_182186487.1, 191 aa)
  dimethylallyl phosphate + FMNH2 = prenylated FMNH2 + phosphate
- AarF, Probable protein kinase of UbiI (COG0661): F8M42_RS11360 (WP_182186769.1, 534 aa)
Not found in this genome: UbiC (COG3161), UbiH (COG0654), UbiG (COG2227), COQ7 (COG2941), COQ4 (COG5031)
